Acyl-CoA synthetase pathway

Organism: Echinochloa crus-galli
Source: Plant Reactome R-ECG-1119623

Inferred computationally, by protein orthology, from the curated rice pathway; names of forms and residue numbers follow that pathway's proteins.

Part of: Fatty acid and lipid metabolism

Steps:

Step 1: a fatty acid+coenzyme A+ATP->a fatty acyl CoA+diphosphate+AMP
a fatty acid + CoA-SH + ATP → FACoA + PPi + AMP
Location: cytosol
Catalysed by: Long-chain-fatty-acid--CoA ligase., long-chain fatty acid-CoA ligase activity (EC 6.2.1.3)
Where:
  a fatty acid = fatty acid
  CoA-SH = coenzyme A(4-)
  FACoA = fatty acyl-CoA(4-)
  Long-chain-fatty-acid--CoA ligase. = any of Homologues of Long-chain-fatty-acid--CoA ligase (LOC_OS12G07110.1), Homologues of Long-chain-fatty-acid--CoA ligase (LOC_OS05G25310.1)
  Homologues of Long-chain-fatty-acid--CoA ligase (LOC_OS12G07110.1) = any of scaffold83.260, scaffold70.306, scaffold97.300
  Homologues of Long-chain-fatty-acid--CoA ligase (LOC_OS05G25310.1) = any of scaffold255.56, scaffold79.37, scaffold24.9

Participating genes (6): scaffold24.9, scaffold255.56, scaffold70.306, scaffold79.37, scaffold83.260, scaffold97.300